Plant reproduction
Solanum lycopersicum, MapMan bin assignment (MapMan store resource 539)

Identifier: 28
Child terms with annotated genes: Plant reproduction > flowering (72); Plant reproduction > gametogenesis (16); Plant reproduction > fertilization (11); Plant reproduction > embryogenesis (4); Plant reproduction > endosperm formation (1); Plant reproduction > seed maturation (8)

Plant reproduction > flowering (72):
- AGL6 (AGAMOUS-like MADS-box protein AGL6)
- BHLH95 (transcription factor bHLH95)
- CMB1 (MADS-box protein CMB1)
- CO1 (CONSTANS 1)
- CO3 (CONSTANS 3)
- DEF (floral homeotic protein DEFICIENS)
- DOT (DOUBLE TOP)
- FUL1 (agamous-like MADS-box protein AGL8 homolog)
- FUL2 (transcription factor FRUITFULL)
- J (MADS-box protein JOINTLESS)
- LOC100191137 (CONSTANS-like protein)
- LOC101243675 (CEN-like protein 1)
- LOC101245336 (FT-interacting protein 1)
- LOC101246034 (transcription factor bHLH80-like)
- LOC101249977 (protein FLOWERING LOCUS T-like)
- LOC101250713 (protein FLX-like 1)
- LOC101252640 (protein SUPPRESSOR OF FRI 4)
- LOC101253870 (protein FRIGIDA)
- LOC101254368 (zinc finger protein CONSTANS-LIKE 4)
- LOC101255369 (myb family transcription factor IPN2)
- LOC101258753 (transcription factor MYB17-like)
- LOC101259016 (protein SUPPRESSOR OF FRI 4)
- LOC101261830 (zinc finger CCCH domain-containing protein 55-like)
- LOC101262047 (FT-interacting protein 1)
- LOC101263275 (transcription factor bHLH81)
- LOC101263627 (flowering time control protein FCA)
- LOC101263981 (MADS-box protein CMB1-like)
- LOC101264462 (transcription factor MYB17-like)
- LOC101264967 (putative homeobox-leucine zipper protein ATHB-51)
- LOC101265165 (transcription factor bHLH130)
- LOC101267262 (flowering time control protein FCA)
- LOC101267299 (WD-40 repeat-containing protein MSI4)
- LOC101267859 (protein FLOWERING LOCUS D)
- LOC543885 (MADS-box protein 5)
- MADS-MC (MADS-box transcription factor MADS-MC)
- MADS1 (MADS-box protein 1)
- MBP10 (MADS-box protein MBP10)
- MBP20 (MADS-box protein MBP20)
- SFT (protein single flower truss)
- Solyc01g009560
- Solyc01g009580
- Solyc01g097010
- Solyc02g061990
- Solyc02g089500
- Solyc03g006350
- Solyc03g117910
- Solyc03g117930
- Solyc04g064770
- Solyc04g064800
- Solyc05g012020
- Solyc06g084000
- Solyc08g006530
- Solyc08g067040
- Solyc08g067230
- Solyc09g055700
- Solyc09g066120
- Solyc09g074690
- Solyc09g074730
- Solyc11g008650
- Solyc12g040210
- Solyc12g040240
- Solyc12g040250
- Solyc12g040270
- Solyc12g040280
- Solyc12g040300
- Solyc12g040340
- SP (protein SELF-PRUNING)
- SP9D (protein SELF PRUNING 9D)
- SPGB (self-pruning G-box protein)
- TDR6 (TDR6 transcription factor)
- TM29 (developmental protein SEPALLATA 1-like)
- TPI (floral homeotic protein PISTILLATA-like)

Plant reproduction > gametogenesis (16):
- Solyc10g081710
- LOC101266515 (protein GAMETE CELL DEFECTIVE 1, mitochondrial)
- Solyc06g072270
- LOC101249183 (zinc finger protein ZAT3-like)
- LOC104645236 (protein RKD1-like)
- Solyc03g116010
- Solyc01g104640
- LOC101251028 (E3 ubiquitin-protein ligase RHF1A)
- Solyc06g073890
- LOC101251043 (transcription factor DUO1)
- LOC101265076 (transcription factor DUO1-like)
- LOC101253567 (protein RKD3)
- Solyc01g006810
- LOC101252808 (E3 ubiquitin-protein ligase APD2)
- LOC101263219 (E3 ubiquitin-protein ligase RHF2A)
- LOC101262659 (chaperone protein dnaJ GFA2, mitochondrial)

Plant reproduction > fertilization (11):
- Solyc08g080450
- LOC138339655 (egg cell-secreted protein 1.2-like)
- LOC101264283 (MLO-like protein 8)
- Solyc01g066510
- Solyc11g005500
- Solyc08g067760
- Solyc03g045080
- LOC101268616 (protein DMP3)
- LOC104647135 (egg cell-secreted protein 1.2)
- LOC101266990 (protein GAMETE EXPRESSED 1)
- LOC101254181 (MLO-like protein 9)

Plant reproduction > embryogenesis (4):
Solyc11g067030 LOC101265469 LOC101250565 Solyc11g067040

Plant reproduction > endosperm formation (1):
Solyc11g008630

Plant reproduction > seed maturation (8):
ABI3, LOC101247020, LOC101253433, LOC101256476, Solyc02g032185, Solyc02g094460, Solyc05g005380, Solyc06g083600
